EMBL GEMs Caldanaerobius fijiensis DSM 17918: Glycolysis / Gluconeogenesis
Organism: Caldanaerobius fijiensis DSM 17918
16 reactions and 20 genes.
The model file names no subsystems; reactions are grouped by the subsystem or pathway that their identifiers have in BiGG, VMH, KEGG or MetaCyc, so a group may be only a fragment of its pathway.

1. Alcohol dehydrogenase (ethanol, NADP), EC 1.1.1.1, 1.1.1.184, 1.1.1.2
   Ethanol + NADP+ <=> Acetaldehyde + H+ + NADPH  (cytosol)
   Genes: WP_073341797.1

2. Enolase, EC 4.2.1.11
   D-Glycerate 2-phosphate <=> H2O + Phosphoenolpyruvate  (cytosol)
   Genes: WP_073345242.1

3. Pyruvate kinase, EC 2.7.1.40
   ADP + H+ + Phosphoenolpyruvate => ATP + Pyruvate  (cytosol)
   Genes: WP_073344146.1

4. L-lactate dehydrogenase, EC 1.1.1.27
   L-Lactate + NAD+ <=> H+ + NADH + Pyruvate  (cytosol)
   Genes: WP_073341090.1

5. PEPCK re, EC 4.1.1.32
   GTP + Oxaloacetate => CO2 + GDP + Phosphoenolpyruvate  (cytosol)
   Genes: WP_073343884.1 or WP_073345263.1

6. Phosphoglycerate mutase, EC 5.4.2.12
   D-Glycerate 2-phosphate <=> 3-Phospho-D-glycerate  (cytosol)
   Genes: WP_073341464.1 or WP_073345244.1

7. Phosphoglycerate kinase, EC 2.7.2.3
   3-Phospho-D-glycerate + ATP <=> 3-Phospho-D-glyceroyl phosphate + ADP  (cytosol)
   Genes: WP_073345250.1

8. Glyceraldehyde-3-phosphate dehydrogenase, EC 1.2.1.59
   Glyceraldehyde 3-phosphate + NAD+ + Phosphate <=> 3-Phospho-D-glyceroyl phosphate + H+ + NADH  (cytosol)
   Genes: WP_073345252.1

9. Fructose 6-phosphate aldolase, EC 4.1.2
   D-Fructose 6-phosphate <=> Dihydroxyacetone + Glyceraldehyde 3-phosphate  (cytosol)

10. Fructose-bisphosphate aldolase, EC 4.1.2.13
   D-Fructose 1,6-bisphosphate <=> Dihydroxyacetone phosphate + Glyceraldehyde 3-phosphate  (cytosol)
   Genes: WP_073341484.1 or WP_073341871.1

11. Triose-phosphate isomerase, EC 5.3.1.1
   Dihydroxyacetone phosphate <=> Glyceraldehyde 3-phosphate  (cytosol)
   Genes: WP_073345247.1 or WP_073345250.1

12. Glucose-6-phosphate phosphatase, EC 3.1.3.9
   D-Glucose 6-phosphate + H2O => D-Glucose + Phosphate  (cytosol)
   Genes: WP_073341785.1

13. Hexokinase (D-glucose:ATP), EC 2.7.1.2
   ATP + D-Glucose => ADP + D-Glucose 6-phosphate + H+  (cytosol)
   Genes: WP_073342095.1 or WP_073343743.1 or WP_084110835.1

14. Glucose-6-phosphate isomerase, EC 5.3.1.9
   D-Glucose 6-phosphate <=> D-Fructose 6-phosphate  (cytosol)
   Genes: WP_073342661.1

15. Phosphofructokinase, EC 2.7.1.11
   ATP + D-Fructose 6-phosphate => ADP + D-Fructose 1,6-bisphosphate + H+  (cytosol)
   Genes: WP_073344149.1 or WP_073345604.1

16. Phosphofructokinase (ppi-dependent, EC 2.7.1.90
   D-Fructose 6-phosphate + Diphosphate => D-Fructose 1,6-bisphosphate + H+ + Phosphate  (cytosol)
   Genes: WP_073345604.1